Organism: Brassica rapa
Source: MapMan bin assignment (PLAZA 5.0)

Genes assigned to this bin (2):
- BraA03t12388Z
- BraA09t35713Z

MapMan bin: RNA biosynthesis > RNA polymerase II-dependent transcription > transcription co-activation > MEDIATOR complex > regulatory kinase module > component MED12
Identifier: 15.3.4.4.4.1
Parent bin: RNA biosynthesis > RNA polymerase II-dependent transcription > transcription co-activation > MEDIATOR complex > regulatory kinase module
